MapMan bin: Protein biosynthesis > translation initiation > Pre-Initiation Complex (PIC) module > eIF3 mRNA-to-PIC binding complex > component eIF3c
Species: Physcomitrium patens
Database: MapMan bin assignment (PLAZA 5.0)
Identifier: 17.4.1.3.3
Parent bin: Protein biosynthesis > translation initiation > Pre-Initiation Complex (PIC) module > eIF3 mRNA-to-PIC binding complex

Genes assigned to this bin (5):
- LOC112277880 (eukaryotic translation initiation factor 3 subunit C)
- LOC112280043 (eukaryotic translation initiation factor 3 subunit C)
- LOC112281649 (eukaryotic translation initiation factor 3 subunit C)
- LOC112290602 (eukaryotic translation initiation factor 3 subunit C)
- Pp3c4_24414
